One subsystem of EMBL GEMs Mariniphaga anaerophila DSM 26910, a genome-scale metabolic model of Mariniphaga anaerophila DSM 26910: 13 reactions and 16 genes.
The model file names no subsystems; reactions are grouped by the subsystem or pathway that their identifiers have in BiGG, VMH, KEGG or MetaCyc, so a group may be only a fragment of its pathway.

1. Calcium transport via ABC system, EC 3.6.3.8
   ATP [cytosol] + H2O [cytosol] + Calcium [extracellular space] -> ADP [cytosol] + Calcium [cytosol] + H+ [cytosol] + Phosphate [cytosol]
   Genes: WP_073003479.1

2. Cytochrome oxidase bd (ubiquinol-8: 2 protons)
   2 H+ [cytosol] + 0.5 O2 [cytosol] + Ubiquinol-8 [cytosol] -> H2O [cytosol] + Ubiquinone-8 [cytosol] + 2 H+ [extracellular space]
   Genes: WP_072999793.1 and WP_072999795.1

3. Cytochrome oxidase bd (ubiquinol-8: 2 protons) (periplasm)
   2 H+ [cytosol] + 0.5 O2 [cytosol] + Ubiquinol-8 [cytosol] -> H2O [cytosol] + Ubiquinone-8 [cytosol] + 2 H+ [periplasm]
   Genes: WP_072999793.1 and WP_072999795.1

4. Glycerol-3-phosphate dehydrogenase (ubiquinone-8)
   Glycerol 3-phosphate + Ubiquinone-8 -> Dihydroxyacetone phosphate + Ubiquinol-8  (cytosol)
   Genes: WP_073002273.1

5. Glycerol-3-phosphate dehydrogenase (demethylmenaquinone-8), EC 1.1.99.5
   2-Demethylmenaquinone 8 + Glycerol 3-phosphate -> 2-Demethylmenaquinol 8 + Dihydroxyacetone phosphate  (cytosol)
   Genes: WP_073002273.1

6. Glucose dehydrogenase (ubiquinone-8 as acceptor) (periplasm)
   Ubiquinone-8 [cytosol] + D-Glucose [periplasm] + H2O [periplasm] -> Ubiquinol-8 [cytosol] + D-Gluconate [periplasm] + H+ [periplasm]
   Genes: WP_073003380.1

7. NAD transhydrogenase, EC 1.6.1.3
   NAD+ + NADPH -> NADH + NADP+  (cytosol)
   Genes: WP_073001718.1 or (WP_072997951.1 and WP_072997956.1) or (WP_072997951.1 and WP_072997953.1 and WP_072997956.1)

8. QRr
   H+ + NADPH + Ubiquinone -> NADP+ + Ubiquinol  (cytosol)
   Genes: WP_073000293.1

9. NAD(P) transhydrogenase, EC 1.6.1.1
   NADH [cytosol] + NADP+ [cytosol] + 2 H+ [extracellular space] -> 2 H+ [cytosol] + NAD+ [cytosol] + NADPH [cytosol]
   Genes: WP_072997951.1 and WP_072997956.1

10. NAD(P) transhydrogenase (periplasm), EC 1.6.1.1
   NADH [cytosol] + NADP+ [cytosol] + 2 H+ [periplasm] -> 2 H+ [cytosol] + NAD+ [cytosol] + NADPH [cytosol]
   Genes: WP_072997951.1 and WP_072997956.1

11. Thioredoxin reductase (NADPH), EC 1.8.1.9
   H+ + NADPH + Oxidized thioredoxin -> NADP+ + Reduced thioredoxin  (cytosol)
   Genes: WP_072999552.1 or WP_073000076.1 or WP_073000237.1 or WP_073002407.1 or WP_083570617.1 or (WP_073000076.1 and WP_083570617.1) or (WP_073001812.1 and WP_083570617.1) or (WP_073002407.1 and WP_083570617.1)

12. Cytochrome oxidase bd (menaquinol-8: 2 protons) (periplasm)
   2 H+ [cytosol] + Menaquinol 8 [cytosol] + 0.5 O2 [cytosol] -> H2O [cytosol] + Menaquinone 8 [cytosol] + 2 H+ [periplasm]
   Genes: WP_072999793.1 and WP_072999795.1

13. Glycerol-3-phosphate dehydrogenase (menaquinone-8)
   Glycerol 3-phosphate + Menaquinone 8 -> Dihydroxyacetone phosphate + Menaquinol 8  (cytosol)
   Genes: WP_073002273.1

Subsystem: Oxidative Phosphorylation